Organism: Albidovulum aquaemixtae. Proteins placed by automatic annotation (unreviewed entries).

Sub-pathway: L-homocysteine from S-adenosyl-L-homocysteine
Step 1 of 1: adenosylhomocysteinase (EC 3.13.2.1). Genes: ahcY (DEA8626_02571, A0A2R8BJI1)
  S-adenosyl-L-homocysteine + H2O = L-homocysteine + adenosine [RHEA:21708]

Pathway: L-homocysteine biosynthesis (amino-acid biosynthesis) in Albidovulum aquaemixtae.
